Nitrate reduction (assimilation) in Streptomyces collinus Tu 365

Class: Nitrogen metabolism. Proteins placed by automatic annotation (unreviewed entries).

Member: assimilatory sulfite reductase (ferredoxin) (EC 1.8.7.1). Genes: B446_12770 (S5V2D3)
  hydrogen sulfide + 6 oxidized [2Fe-2S]-[ferredoxin] + 3 H2O = sulfite + 6 reduced [2Fe-2S]-[ferredoxin] + 7 H(+) [RHEA:23132]
